One subsystem of AGORA2 Paeniclostridium sordellii R27882, a genome-scale metabolic model of Paeniclostridium sordellii R27882, version 2.01: 7 reactions and 6 genes.
Reactions are grouped by the subsystem they have in other AGORA2 strains.

- L-arabinitol + NADP+ <-> L-arabinose + H+ + NADPH in the cytoplasm. L-arabinitol:NADP oxidoreductase (EC 1.1.1.21), encoded by Paeniclostridium_sordellii_R27882__.RAST.CDS.800 or Paeniclostridium_sordellii_R27882__.RAST.CDS.258.
- D-glucuronate <-> D-Fructuronate in the cytoplasm. glucuronate isomerase (D-glucuronate) (EC 5.3.1.12), encoded by Paeniclostridium_sordellii_R27882__.RAST.CDS.1509.
- D-Mannonate + NAD+ <-> D-Fructuronate + H+ + NADH in the cytoplasm. Mannonate oxidoreductase (EC 1.1.1.57), encoded by Paeniclostridium_sordellii_R27882__.RAST.CDS.1505.
- D-Galacturonate <-> D-Tagaturonate in the cytoplasm. glucuronate isomerase (D-galacturonate) (EC 5.3.1.12), encoded by Paeniclostridium_sordellii_R27882__.RAST.CDS.1509.
- D-Mannonate -> 2-Dehydro-3-deoxy-D-gluconate + H2O in the cytoplasm. D-mannonate hydrolyase (EC 4.2.1.8), encoded by Paeniclostridium_sordellii_R27882__.RAST.CDS.1508.
- 2-Dehydro-3-deoxy-D-gluconate + ATP -> 2-Dehydro-3-deoxy-D-gluconate 6-phosphate + ADP + H+ in the cytoplasm. 2-dehydro-3-deoxygluconokinase (EC 2.7.1.178, 2.7.1.45), encoded by Paeniclostridium_sordellii_R27882__.RAST.CDS.1507.
- H2O + 2 NAD+ + UDPglucose <-> 3 H+ + 2 NADH + UDP-D-glucuronate in the cytoplasm. UDPglucoseNAD+ oxidoreductase (EC 1.1.1.22), no gene assigned.

Genes: Paeniclostridium_sordellii_R27882__.RAST.CDS.800, Paeniclostridium_sordellii_R27882__.RAST.CDS.258, Paeniclostridium_sordellii_R27882__.RAST.CDS.1507, Paeniclostridium_sordellii_R27882__.RAST.CDS.1509, Paeniclostridium_sordellii_R27882__.RAST.CDS.1505, Paeniclostridium_sordellii_R27882__.RAST.CDS.1508

Subsystem: Pentose and glucuronate interconversions